Clusters of the STRING functional association network
Organism: Nesiotobacter exalbescens

Thiamine diphosphate metabolic process, and DNA integration: OKL45332.1 (Hydroxymethylpyrimidine/phosphomethylpyrimidine kinase); OKL45608.1 (Hypothetical protein); OKL44395.1 (Derived by automated computational analysis using gene prediction meth); xerC (Recombinase XerC); thiM (Hydroxyethylthiazole kinase); thiE (Thiamine-phosphate pyrophosphorylase); OKL44399.1 (Hypothetical protein); OKL43912.1 (Transcriptional regulator); OKL44058.1 (Thiamine phosphate synthase); OKL42950.1 (Thiaminase II)
Thiamine diphosphate metabolic process: OKL45332.1 (Hydroxymethylpyrimidine/phosphomethylpyrimidine kinase); thiM (Hydroxyethylthiazole kinase); thiE (Thiamine-phosphate pyrophosphorylase); OKL43912.1 (Transcriptional regulator); OKL42950.1 (Thiaminase II)
Pfam phage integrase family, and Single-stranded DNA binding: OKL45034.1 (Hypothetical protein); xerD (Recombinase XerD); OKL42561.1 (Hypothetical protein); OKL42562.1 (Hypothetical protein); OKL42563.1 (Hypothetical protein)
Mixed, incl. STAS domain, and Beta-lactamase hydrolase-like protein, phosphatase-like domain: OKL45762.1 (Sodium-independent anion transporter); OKL44913.1 (Hypothetical protein); OKL44768.1 (Hypothetical protein); OKL44769.1 (Benzoate transporter); OKL44770.1 (Hypothetical protein); OKL44771.1 (Hypothetical protein); OKL44794.1 (Hypothetical protein); OKL44238.1 (PhnA domain protein); OKL44239.1 (Hypothetical protein); OKL43919.1 (Carbonate dehydratase); OKL43324.1 (Hypothetical protein); OKL43325.1 (Hypothetical protein); OKL43326.1 (Hypothetical protein); OKL43327.1 (Hypothetical protein); OKL43328.1 (Hypothetical protein); OKL43329.1 (Hypothetical protein); OKL43382.1 (Crp/Fnr family transcriptional regulator); OKL43331.1 (Hypothetical protein); OKL43332.1 (MBL fold metallo-hydrolase); OKL43333.1 (NAD(FAD)-dependent dehydrogenase); OKL43334.1 (Sodium-independent anion transporter); OKL42405.1 (Hypothetical protein); OKL42406.1 (SulP family sulfate transporter)
Mixed, incl. Beta-lactamase hydrolase-like protein, phosphatase-like domain, and BioF2-like, acetyltransferase domain: OKL44913.1 (Hypothetical protein); OKL44768.1 (Hypothetical protein); OKL44769.1 (Benzoate transporter); OKL44770.1 (Hypothetical protein); OKL44771.1 (Hypothetical protein); OKL44794.1 (Hypothetical protein); OKL43324.1 (Hypothetical protein); OKL43325.1 (Hypothetical protein); OKL43326.1 (Hypothetical protein); OKL43327.1 (Hypothetical protein); OKL43328.1 (Hypothetical protein); OKL43329.1 (Hypothetical protein); OKL43382.1 (Crp/Fnr family transcriptional regulator); OKL43331.1 (Hypothetical protein); OKL43332.1 (MBL fold metallo-hydrolase); OKL43333.1 (NAD(FAD)-dependent dehydrogenase); OKL43334.1 (Sodium-independent anion transporter)
Mixed, incl. BioF2-like, acetyltransferase domain, and SLC26A/SulP transporter: OKL43324.1 (Hypothetical protein); OKL43325.1 (Hypothetical protein); OKL43326.1 (Hypothetical protein); OKL43327.1 (Hypothetical protein); OKL43328.1 (Hypothetical protein); OKL43329.1 (Hypothetical protein); OKL43382.1 (Crp/Fnr family transcriptional regulator); OKL43331.1 (Hypothetical protein); OKL43332.1 (MBL fold metallo-hydrolase); OKL43333.1 (NAD(FAD)-dependent dehydrogenase); OKL43334.1 (Sodium-independent anion transporter)
BioF2-like, acetyltransferase domain, and Intramembrane lipid transporter activity: OKL43325.1 (Hypothetical protein); OKL43326.1 (Hypothetical protein); OKL43327.1 (Hypothetical protein); OKL43328.1 (Hypothetical protein); OKL43329.1 (Hypothetical protein)
Mixed, incl. SLC26A/SulP transporter, and Sulphide quinone-reductase: OKL43382.1 (Crp/Fnr family transcriptional regulator); OKL43331.1 (Hypothetical protein); OKL43332.1 (MBL fold metallo-hydrolase); OKL43333.1 (NAD(FAD)-dependent dehydrogenase); OKL43334.1 (Sodium-independent anion transporter)
Mixed, incl. tRNA thio-modification, and Beta-lactamase hydrolase-like protein, phosphatase-like domain: OKL44913.1 (Hypothetical protein); OKL44768.1 (Hypothetical protein); OKL44769.1 (Benzoate transporter); OKL44770.1 (Hypothetical protein); OKL44771.1 (Hypothetical protein); OKL44794.1 (Hypothetical protein)
Mixed, incl. STAS domain, and Carbon utilization: OKL45762.1 (Sodium-independent anion transporter); OKL44238.1 (PhnA domain protein); OKL44239.1 (Hypothetical protein); OKL43919.1 (Carbonate dehydratase); OKL42405.1 (Hypothetical protein); OKL42406.1 (SulP family sulfate transporter)
Mixed, incl. Organic phosphonate metabolic process, and Phosphate ion transport: phnN (Phosphonate metabolism protein/1,5-bisphosphokinase (PRPP-forming) Phn); OKL44127.1 (Phosphonate metabolism protein PhnM); OKL43956.1 (Xylose isomerase); OKL43957.1 (Acetyltransferase); OKL43958.1 (Phosphonate C-P lyase system protein PhnL); phnK (Phosphonate C-P lyase system protein PhnK); OKL43959.1 (FosX/FosE/FosI family fosfomycin resistance thiol transferase); OKL43960.1 (Carbon-phosphorus lyase); OKL43961.1 (Carbon-phosphorus lyase complex subunit PhnI); OKL43962.1 (Carbon-phosphorus lyase subunit PhnH); OKL43963.1 (Phosphonate C-P lyase system protein PhnG); OKL43964.1 (Phosphonate metabolism transcriptional regulator PhnF); OKL43410.1 (Phosphoribosyl 1,2-cyclic phosphodiesterase); lipA (Lipoyl synthase); OKL43281.1 (Phosphonate ABC transporter, permease protein PhnE); OKL43282.1 (Phosphonate ABC transporter permease); OKL43283.1 (Phosphonate ABC transporter substrate-binding protein); phnC (Phosphonate ABC transporter ATP-binding protein); OKL42944.1 (Inorganic phosphate transporter); OKL43235.1 (Exopolyphosphatase); ppk (RNA degradosome polyphosphate kinase); OKL43244.1 (Exopolyphosphatase); lipB (Lipoate-protein ligase B); OKL42593.1 (Phosphate ABC transporter substrate-binding protein); OKL42594.1 (Phosphate ABC transporter permease); OKL42595.1 (Phosphate ABC transporter permease); pstB (Phosphate ABC transporter ATP-binding protein); OKL42596.1 (Phosphate transport system regulatory protein PhoU)
Organic phosphonate metabolic process, and Organic phosphonate transport: phnN (Phosphonate metabolism protein/1,5-bisphosphokinase (PRPP-forming) Phn); OKL44127.1 (Phosphonate metabolism protein PhnM); OKL43956.1 (Xylose isomerase); OKL43957.1 (Acetyltransferase); OKL43958.1 (Phosphonate C-P lyase system protein PhnL); phnK (Phosphonate C-P lyase system protein PhnK); OKL43959.1 (FosX/FosE/FosI family fosfomycin resistance thiol transferase); OKL43960.1 (Carbon-phosphorus lyase); OKL43961.1 (Carbon-phosphorus lyase complex subunit PhnI); OKL43962.1 (Carbon-phosphorus lyase subunit PhnH); OKL43963.1 (Phosphonate C-P lyase system protein PhnG); OKL43964.1 (Phosphonate metabolism transcriptional regulator PhnF); OKL43281.1 (Phosphonate ABC transporter, permease protein PhnE); OKL43282.1 (Phosphonate ABC transporter permease); OKL43283.1 (Phosphonate ABC transporter substrate-binding protein); phnC (Phosphonate ABC transporter ATP-binding protein)
Organic phosphonate metabolic process: phnN (Phosphonate metabolism protein/1,5-bisphosphokinase (PRPP-forming) Phn); OKL44127.1 (Phosphonate metabolism protein PhnM); OKL43956.1 (Xylose isomerase); OKL43958.1 (Phosphonate C-P lyase system protein PhnL); phnK (Phosphonate C-P lyase system protein PhnK); OKL43960.1 (Carbon-phosphorus lyase); OKL43961.1 (Carbon-phosphorus lyase complex subunit PhnI); OKL43962.1 (Carbon-phosphorus lyase subunit PhnH); OKL43963.1 (Phosphonate C-P lyase system protein PhnG); OKL43964.1 (Phosphonate metabolism transcriptional regulator PhnF)
Organic phosphonate metabolic process: phnK (Phosphonate C-P lyase system protein PhnK); OKL43960.1 (Carbon-phosphorus lyase); OKL43961.1 (Carbon-phosphorus lyase complex subunit PhnI); OKL43962.1 (Carbon-phosphorus lyase subunit PhnH); OKL43963.1 (Phosphonate C-P lyase system protein PhnG)
Phosphate ion transport: OKL42593.1 (Phosphate ABC transporter substrate-binding protein); OKL42594.1 (Phosphate ABC transporter permease); OKL42595.1 (Phosphate ABC transporter permease); pstB (Phosphate ABC transporter ATP-binding protein); OKL42596.1 (Phosphate transport system regulatory protein PhoU)
Mixed, incl. AAA domain, and MnmG, N-terminal domain: mnmE (tRNA uridine(34) 5-carboxymethylaminomethyl synthesis GTPase MnmE); mnmG (tRNA uridine(34) 5-carboxymethylaminomethyl synthesis enzyme MnmG); rsmG (16S rRNA (guanine(527)-N(7))-methyltransferase RsmG); OKL44603.1 (Chromosome partitioning protein ParA); OKL44718.1 (Chromosome partitioning protein ParB)
Mixed, incl. LOG family, and CAP domain: OKL45747.1 (Hypothetical protein); OKL45748.1 (Rossman fold protein, TIGR00730 family); OKL44140.1 (Class II glutamine amidotransferase); OKL44038.1 (MATE family efflux transporter); OKL43698.1 (MarC family transcriptional regulator); OKL43616.1 (Serine protease); OKL43617.1 (Peptidase M3)
Mixed, incl. HlyD family secretion protein, and Multidrug efflux transporter AcrB TolC docking domain, DN/DC subdomains: OKL42273.1 (Efflux transporter periplasmic adaptor subunit); OKL42274.1 (Transporter); A3843_00995 (Hypothetical protein); OKL45840.1 (Hemolysin secretion protein D); OKL45841.1 (Peptidase C39); OKL45842.1 (Type I secretion protein TolC); OKL45825.1 (Hypothetical protein); OKL45826.1 (Hypothetical protein); OKL45827.1 (Secretion protein HylD); OKL45828.1 (Hypothetical protein); OKL45204.1 (Flavin reductase); OKL45205.1 (Nitroreductase); A3843_02630 (Multidrug transporter AcrB); OKL45485.1 (Hypothetical protein); OKL44797.1 (Secretion protein HlyD); OKL44798.1 (ABC transporter ATP-binding protein); OKL44160.1 (Hypothetical protein); OKL44279.1 (RND transporter); OKL44280.1 (Efflux transporter periplasmic adaptor subunit); OKL44523.1 (Hypothetical protein); OKL44524.1 (Hypothetical protein); OKL44525.1 (Hypothetical protein); OKL44715.1 (GTPase); OKL44563.1 (Hypothetical protein); OKL44647.1 (Hypothetical protein); A3843_11630 (Multidrug transporter); OKL43518.1 (Hypothetical protein); OKL43520.1 (Agglutination protein); lolD (ABC transporter); OKL43709.1 (Multidrug ABC transporter substrate-binding protein); OKL43593.1 (Type I secretion protein TolC); OKL43318.1 (RND transporter); OKL43319.1 (ABC transporter permease); OKL43320.1 (ABC transporter); OKL43041.1 (Multidrug transporter AcrB); OKL43042.1 (Hypothetical protein); OKL43044.1 (Hypothetical protein); OKL43045.1 (Hypothetical protein); OKL43046.1 (Efflux transporter periplasmic adaptor subunit); OKL43047.1 (Transporter); OKL42400.1 (Mannose-1-phosphate guanyltransferase); OKL42695.1 (Multidrug ABC transporter ATP-binding protein); OKL42401.1 (Hemolysin secretion protein D); OKL42696.1 (Hypothetical protein); OKL42602.1 (Hypothetical protein); OKL42603.1 (Acriflavin resistance protein); OKL42730.1 (Secretion protein HlyD)
Mixed, incl. HlyD family secretion protein, and Multidrug efflux transporter AcrB TolC docking domain, DN/DC subdomains: OKL42273.1 (Efflux transporter periplasmic adaptor subunit); OKL42274.1 (Transporter); A3843_00995 (Hypothetical protein); OKL45840.1 (Hemolysin secretion protein D); OKL45841.1 (Peptidase C39); OKL45842.1 (Type I secretion protein TolC); A3843_02630 (Multidrug transporter AcrB); OKL44797.1 (Secretion protein HlyD); OKL44798.1 (ABC transporter ATP-binding protein); OKL44279.1 (RND transporter); OKL44280.1 (Efflux transporter periplasmic adaptor subunit); OKL44523.1 (Hypothetical protein); OKL44524.1 (Hypothetical protein); OKL44525.1 (Hypothetical protein); OKL44715.1 (GTPase); OKL44563.1 (Hypothetical protein); OKL44647.1 (Hypothetical protein); A3843_11630 (Multidrug transporter); OKL43518.1 (Hypothetical protein); OKL43520.1 (Agglutination protein); lolD (ABC transporter); OKL43709.1 (Multidrug ABC transporter substrate-binding protein); OKL43593.1 (Type I secretion protein TolC); OKL43318.1 (RND transporter); OKL43319.1 (ABC transporter permease); OKL43320.1 (ABC transporter); OKL43041.1 (Multidrug transporter AcrB); OKL43042.1 (Hypothetical protein); OKL43044.1 (Hypothetical protein); OKL43045.1 (Hypothetical protein); OKL43046.1 (Efflux transporter periplasmic adaptor subunit); OKL43047.1 (Transporter); OKL42602.1 (Hypothetical protein); OKL42603.1 (Acriflavin resistance protein); OKL42730.1 (Secretion protein HlyD)
Mixed, incl. HlyD family secretion protein, and Outer membrane efflux protein: OKL42273.1 (Efflux transporter periplasmic adaptor subunit); OKL42274.1 (Transporter); A3843_00995 (Hypothetical protein); OKL45840.1 (Hemolysin secretion protein D); OKL45841.1 (Peptidase C39); OKL45842.1 (Type I secretion protein TolC); A3843_02630 (Multidrug transporter AcrB); OKL44797.1 (Secretion protein HlyD); OKL44798.1 (ABC transporter ATP-binding protein); OKL44279.1 (RND transporter); OKL44280.1 (Efflux transporter periplasmic adaptor subunit); OKL44523.1 (Hypothetical protein); OKL44524.1 (Hypothetical protein); OKL44525.1 (Hypothetical protein); OKL44647.1 (Hypothetical protein); A3843_11630 (Multidrug transporter); OKL43518.1 (Hypothetical protein); OKL43520.1 (Agglutination protein); lolD (ABC transporter); OKL43709.1 (Multidrug ABC transporter substrate-binding protein); OKL43593.1 (Type I secretion protein TolC); OKL43318.1 (RND transporter); OKL43319.1 (ABC transporter permease); OKL43320.1 (ABC transporter); OKL43041.1 (Multidrug transporter AcrB); OKL43042.1 (Hypothetical protein); OKL42602.1 (Hypothetical protein); OKL42603.1 (Acriflavin resistance protein); OKL42730.1 (Secretion protein HlyD)
Mixed, incl. Biotin-lipoyl like, and Outer membrane efflux protein: OKL42273.1 (Efflux transporter periplasmic adaptor subunit); OKL42274.1 (Transporter); A3843_00995 (Hypothetical protein); OKL45840.1 (Hemolysin secretion protein D); OKL45841.1 (Peptidase C39); OKL45842.1 (Type I secretion protein TolC); A3843_02630 (Multidrug transporter AcrB); OKL44797.1 (Secretion protein HlyD); OKL44798.1 (ABC transporter ATP-binding protein); OKL44279.1 (RND transporter); OKL44280.1 (Efflux transporter periplasmic adaptor subunit); OKL44523.1 (Hypothetical protein); OKL44524.1 (Hypothetical protein); OKL44525.1 (Hypothetical protein); A3843_11630 (Multidrug transporter); OKL43518.1 (Hypothetical protein); OKL43520.1 (Agglutination protein); OKL43593.1 (Type I secretion protein TolC); OKL43041.1 (Multidrug transporter AcrB); OKL43042.1 (Hypothetical protein); OKL42602.1 (Hypothetical protein); OKL42603.1 (Acriflavin resistance protein); OKL42730.1 (Secretion protein HlyD)
Type I secretion membrane fusion protein, HlyD family, and Outer membrane efflux protein: A3843_00995 (Hypothetical protein); OKL45840.1 (Hemolysin secretion protein D); OKL45841.1 (Peptidase C39); OKL45842.1 (Type I secretion protein TolC); OKL44797.1 (Secretion protein HlyD); OKL44523.1 (Hypothetical protein); OKL44524.1 (Hypothetical protein); OKL44525.1 (Hypothetical protein); OKL43518.1 (Hypothetical protein); OKL43520.1 (Agglutination protein); OKL42730.1 (Secretion protein HlyD)
Membrane fusion protein, biotin-lipoyl like domain, and ATPase, type I secretion system: OKL44797.1 (Secretion protein HlyD); OKL44523.1 (Hypothetical protein); OKL44524.1 (Hypothetical protein); OKL44525.1 (Hypothetical protein); OKL43518.1 (Hypothetical protein)
RND efflux pump, membrane fusion protein, and AcrB/AcrD/AcrF family: A3843_02630 (Multidrug transporter AcrB); OKL44279.1 (RND transporter); OKL44280.1 (Efflux transporter periplasmic adaptor subunit); A3843_11630 (Multidrug transporter); OKL43593.1 (Type I secretion protein TolC); OKL42602.1 (Hypothetical protein); OKL42603.1 (Acriflavin resistance protein)
MacB-like periplasmic core domain, and MacB, ATP-binding domain: OKL44647.1 (Hypothetical protein); lolD (ABC transporter); OKL43709.1 (Multidrug ABC transporter substrate-binding protein); OKL43318.1 (RND transporter); OKL43319.1 (ABC transporter permease); OKL43320.1 (ABC transporter)
Mixed, incl. PP-loop family, and tRNA pseudouridine synthesis: ttcA (tRNA 2-thiocytidine(32) synthetase TtcA); OKL44947.1 (GTP-binding protein TypA); OKL44954.1 (Cadmium transporter); truA (tRNA pseudouridine(38,39,40) synthase TruA); tilS (Hypothetical protein); tadA (tRNA-specific adenosine deaminase)
Mixed, incl. ABC-2 family transporter protein, and ABC-2 type transporter: OKL45825.1 (Hypothetical protein); OKL45826.1 (Hypothetical protein); OKL45827.1 (Secretion protein HylD); OKL45828.1 (Hypothetical protein); OKL42400.1 (Mannose-1-phosphate guanyltransferase); OKL42695.1 (Multidrug ABC transporter ATP-binding protein); OKL42401.1 (Hemolysin secretion protein D); OKL42696.1 (Hypothetical protein)
Mixed, incl. Transition metal ion transport, and ABC transporter, BtuC-like: OKL42248.1 (Hypothetical protein); OKL42250.1 (Hypothetical protein); OKL42251.1 (TonB-dependent receptor); OKL42295.1 (RhtX rhizobactin transporter); OKL42252.1 (Hypothetical protein); fur (Hypothetical protein); OKL45858.1 (Iron ABC transporter substrate-binding protein); OKL45859.1 (Manganese/iron transporter ATP-binding protein); OKL45860.1 (Hypothetical protein); OKL45861.1 (Hypothetical protein); OKL44735.1 (Hypothetical protein); OKL44736.1 (Hypothetical protein); A3843_06885 (Hypothetical protein); OKL44153.1 (Hypothetical protein); OKL44154.1 (Flagellar motor protein MotA); OKL44517.1 (Zinc ABC transporter substrate-binding protein); znuC (Zinc ABC transporter ATP-binding protein); OKL44519.1 (Hypothetical protein); OKL44709.1 (Fur family transcriptional regulator); A3843_09050 (ABC transporter); OKL44521.1 (Hypothetical protein); OKL44522.1 (Hypothetical protein); OKL44560.1 (Hypothetical protein); OKL44070.1 (Hypothetical protein); tolQ (Tol-Pal system subunit TolQ); OKL44072.1 (Protein TolR); OKL44073.1 (Cell envelope biogenesis protein TolA); tolB (Translocation protein TolB); pal (Peptidoglycan-associated lipoprotein); cpoB (Hypothetical protein); OKL43821.1 (Hypothetical protein); OKL43822.1 (Iron ABC transporter); OKL43847.1 (Hypothetical protein); OKL43823.1 (Antibiotic biosynthesis monooxygenase); OKL43566.1 (Hypothetical protein); OKL43343.1 (Nickel transporter); OKL43344.1 (Hypothetical protein); OKL43383.1 (Iron transporter FeoA); OKL43345.1 (Ferrous iron transporter B); OKL43346.1 (Hypothetical protein); OKL43242.1 (Hypothetical protein); A3843_17080 (Hypothetical protein)
Mixed, incl. Biopolymer transport protein ExbD/TolR, and TonB-dependent receptor, plug domain: OKL42248.1 (Hypothetical protein); OKL44735.1 (Hypothetical protein); OKL44736.1 (Hypothetical protein); A3843_06885 (Hypothetical protein); OKL44153.1 (Hypothetical protein); OKL44154.1 (Flagellar motor protein MotA); A3843_09050 (ABC transporter); OKL44521.1 (Hypothetical protein); OKL44522.1 (Hypothetical protein); OKL44560.1 (Hypothetical protein); OKL44070.1 (Hypothetical protein); tolQ (Tol-Pal system subunit TolQ); OKL44072.1 (Protein TolR); OKL44073.1 (Cell envelope biogenesis protein TolA); tolB (Translocation protein TolB); pal (Peptidoglycan-associated lipoprotein); cpoB (Hypothetical protein); OKL43821.1 (Hypothetical protein); OKL43822.1 (Iron ABC transporter); OKL43847.1 (Hypothetical protein); OKL43823.1 (Antibiotic biosynthesis monooxygenase); OKL43566.1 (Hypothetical protein); OKL43242.1 (Hypothetical protein); A3843_17080 (Hypothetical protein)
Mixed, incl. Biopolymer transport protein ExbD/TolR, and Periplasmic binding protein: A3843_06885 (Hypothetical protein); OKL44153.1 (Hypothetical protein); OKL44154.1 (Flagellar motor protein MotA); A3843_09050 (ABC transporter); OKL44521.1 (Hypothetical protein); OKL44522.1 (Hypothetical protein); OKL44560.1 (Hypothetical protein); OKL44070.1 (Hypothetical protein); tolQ (Tol-Pal system subunit TolQ); OKL44072.1 (Protein TolR); OKL44073.1 (Cell envelope biogenesis protein TolA); tolB (Translocation protein TolB); pal (Peptidoglycan-associated lipoprotein); cpoB (Hypothetical protein); OKL43821.1 (Hypothetical protein); OKL43822.1 (Iron ABC transporter); OKL43847.1 (Hypothetical protein); OKL43823.1 (Antibiotic biosynthesis monooxygenase); OKL43242.1 (Hypothetical protein)
Mixed, incl. TonB box, and Biopolymer transport protein ExbD/TolR: A3843_06885 (Hypothetical protein); OKL44153.1 (Hypothetical protein); OKL44154.1 (Flagellar motor protein MotA); A3843_09050 (ABC transporter); OKL44521.1 (Hypothetical protein); OKL44522.1 (Hypothetical protein); OKL44560.1 (Hypothetical protein)
Mixed, incl. Periplasm, and Outer membrane protein, bacterial: tolQ (Tol-Pal system subunit TolQ); OKL44072.1 (Protein TolR); OKL44073.1 (Cell envelope biogenesis protein TolA); tolB (Translocation protein TolB); pal (Peptidoglycan-associated lipoprotein); cpoB (Hypothetical protein)
Mixed, incl. Outer membrane autotransporter barrel, and RTX calcium-binding nonapeptide repeat: OKL42248.1 (Hypothetical protein); OKL44735.1 (Hypothetical protein); OKL44736.1 (Hypothetical protein); OKL43566.1 (Hypothetical protein); A3843_17080 (Hypothetical protein)
Mixed, incl. ABC transporter, TroCD-like, and Zinc-uptake complex component A periplasmic: fur (Hypothetical protein); OKL45858.1 (Iron ABC transporter substrate-binding protein); OKL45859.1 (Manganese/iron transporter ATP-binding protein); OKL45860.1 (Hypothetical protein); OKL45861.1 (Hypothetical protein); OKL44517.1 (Zinc ABC transporter substrate-binding protein); znuC (Zinc ABC transporter ATP-binding protein); OKL44519.1 (Hypothetical protein); OKL44709.1 (Fur family transcriptional regulator); OKL43343.1 (Nickel transporter); OKL43344.1 (Hypothetical protein); OKL43383.1 (Iron transporter FeoA); OKL43345.1 (Ferrous iron transporter B); OKL43346.1 (Hypothetical protein)
ABC transporter, TroCD-like, and Zinc-uptake complex component A periplasmic: OKL45858.1 (Iron ABC transporter substrate-binding protein); OKL45859.1 (Manganese/iron transporter ATP-binding protein); OKL45860.1 (Hypothetical protein); OKL45861.1 (Hypothetical protein); OKL44517.1 (Zinc ABC transporter substrate-binding protein); znuC (Zinc ABC transporter ATP-binding protein); OKL44519.1 (Hypothetical protein); OKL44709.1 (Fur family transcriptional regulator)
Mixed, incl. Iron transport, and Ferrous iron transporter FeoA domain: OKL43343.1 (Nickel transporter); OKL43344.1 (Hypothetical protein); OKL43383.1 (Iron transporter FeoA); OKL43345.1 (Ferrous iron transporter B); OKL43346.1 (Hypothetical protein)
Mixed, incl. Secondary active transmembrane transporter activity, and Na+-H+ antiporter family: OKL42375.1 (Aminopeptidase); OKL45190.1 (Na+-dependent transporter); OKL45191.1 (Na+-dependent transporter); OKL45276.1 (Sodium:alanine symporter); OKL45614.1 (Chloride channel protein); OKL45416.1 (Hypothetical protein); OKL45484.1 (Hypothetical protein); OKL45564.1 (C4-dicarboxylate ABC transporter); OKL45091.1 (Hypothetical protein); OKL45092.1 (Hypothetical protein); OKL45093.1 (NADPH-dependent ferric siderophore reductase); OKL45094.1 (Hypothetical protein); OKL44795.1 (Sodium:proton antiporter); OKL44357.1 (Restriction endonuclease subunit S); OKL44696.1 (Putative heme utilization radical SAM enzyme HutW); OKL44698.1 (XRE family transcriptional regulator); OKL44366.1 (Gluconate:proton symporter); OKL44367.1 (Glycerate kinase); OKL43948.1 (Hypothetical protein); OKL43744.1 (Hypothetical protein); OKL43745.1 (Hypothetical protein); OKL43746.1 (Sodium:proton antiporter); OKL43748.1 (Hypothetical protein); OKL43769.1 (HAAAP family serine/threonine permease); OKL43817.1 (Endoglucanase); OKL43818.1 (Carbon starvation protein CstA); OKL43819.1 (Two-component system response regulator YehT); OKL43820.1 (Histidine kinase); OKL43831.1 (Reactive intermediate/imine deaminase); OKL43832.1 (Pyridoxal kinase); OKL43833.1 (Tryptophan transporter of high affinity); tnaA (Tryptophanase); OKL43307.1 (Amino acid transporter); OKL43335.1 (Peptidase M55); OKL42535.1 (Na+/H+ antiporter)
Mixed, incl. Amino acid/polyamine transporter 2, and Response to starvation: OKL45416.1 (Hypothetical protein); OKL45484.1 (Hypothetical protein); OKL45564.1 (C4-dicarboxylate ABC transporter); OKL45091.1 (Hypothetical protein); OKL45092.1 (Hypothetical protein); OKL45093.1 (NADPH-dependent ferric siderophore reductase); OKL45094.1 (Hypothetical protein); OKL44357.1 (Restriction endonuclease subunit S); OKL44696.1 (Putative heme utilization radical SAM enzyme HutW); OKL43948.1 (Hypothetical protein); OKL43744.1 (Hypothetical protein); OKL43769.1 (HAAAP family serine/threonine permease); OKL43817.1 (Endoglucanase); OKL43818.1 (Carbon starvation protein CstA); OKL43819.1 (Two-component system response regulator YehT); OKL43820.1 (Histidine kinase); OKL43831.1 (Reactive intermediate/imine deaminase); OKL43832.1 (Pyridoxal kinase); OKL43833.1 (Tryptophan transporter of high affinity); tnaA (Tryptophanase); OKL43307.1 (Amino acid transporter)
